MapMan bin: Cell cycle organisation > mitosis and meiosis > chromatin condensation > condensin I complex
Species: Allium sativum
Database: MapMan bin assignment (PLAZA 5.0)
Identifier: 13.3.1.2
Parent bin: Cell cycle organisation > mitosis and meiosis > chromatin condensation
Child terms with annotated genes: Cell cycle organisation > mitosis and meiosis > chromatin condensation > condensin I complex > component CAP-D2A (1); Cell cycle organisation > mitosis and meiosis > chromatin condensation > condensin I complex > component CAP-G (2); Cell cycle organisation > mitosis and meiosis > chromatin condensation > condensin I complex > component CAP-H (2)

Cell cycle organisation > mitosis and meiosis > chromatin condensation > condensin I complex > component CAP-D2A (1):
- Asa4G04361

Cell cycle organisation > mitosis and meiosis > chromatin condensation > condensin I complex > component CAP-G (2):
Asa8G04307 Asa4G00503

Cell cycle organisation > mitosis and meiosis > chromatin condensation > condensin I complex > component CAP-H (2):
- Asa6G06218
- Asa4G06218
